D-alanine biosynthesis in Paenibacillus vortex V453

Class: Amino-acid biosynthesis. Proteins placed by automatic annotation (unreviewed entries).

Sub-pathway: D-alanine from L-alanine
Step 1 of 1: alanine racemase (EC 5.1.1.1). Genes: PVOR_28354 (A0A2R9SN16)
  L-alanine = D-alanine [RHEA:20249]
